LPS core biosynthesis in Cruoricaptor ignavus

Class: Bacterial outer membrane biogenesis. Proteins placed by automatic annotation (unreviewed entries).

Member: lipid IVA 3-deoxy-D-manno-octulosonic acid transferase (EC 2.4.99.12). Genes: SAMN05443429_101168 (A0A1M6A6B6)
  lipid IVA (E. coli) + CMP-3-deoxy-beta-D-manno-octulosonate = alpha-Kdo-(2->6)-lipid IVA (E. coli) + CMP + H(+) [RHEA:28066]
